MapMan bin: RNA processing > RNA homeostasis > Exosome complex > associated co-factor activities > SUPERKILLER (SKI) regulation complex
Species: Spirodela polyrhiza
Database: MapMan bin assignment (MapMan store resource 545)
Identifier: 16.4.2.2.6
Parent bin: RNA processing > RNA homeostasis > Exosome complex > associated co-factor activities
Child terms with annotated genes: RNA processing > RNA homeostasis > Exosome complex > associated co-factor activities > SUPERKILLER (SKI) regulation complex > RNA helicase component SKI2 (1); RNA processing > RNA homeostasis > Exosome complex > associated co-factor activities > SUPERKILLER (SKI) regulation complex > component SKI3 (1); RNA processing > RNA homeostasis > Exosome complex > associated co-factor activities > SUPERKILLER (SKI) regulation complex > component SKI8/VIP3 (1); RNA processing > RNA homeostasis > Exosome complex > associated co-factor activities > SUPERKILLER (SKI) regulation complex > associated EXO9 interaction GTPase (SKI7) (1)

RNA processing > RNA homeostasis > Exosome complex > associated co-factor activities > SUPERKILLER (SKI) regulation complex > RNA helicase component SKI2 (1):
spipo6g0076300

RNA processing > RNA homeostasis > Exosome complex > associated co-factor activities > SUPERKILLER (SKI) regulation complex > component SKI3 (1):
spipo12g0041400

RNA processing > RNA homeostasis > Exosome complex > associated co-factor activities > SUPERKILLER (SKI) regulation complex > component SKI8/VIP3 (1):
spipo27g0013900

RNA processing > RNA homeostasis > Exosome complex > associated co-factor activities > SUPERKILLER (SKI) regulation complex > associated EXO9 interaction GTPase (SKI7) (1):
- spipo32g0007400
